A KEGG organism pathway
Organism: Komagataeibacter xylinus (Prokaryotes > Bacteria > Alphaproteobacteria > Komagataeibacter)
Genes are placed on KEGG's reference pathway by orthology. The organism may not use every step.

## Reaction sequence 1
1) Phosphatidylethanolamine => Phosphatidyl-N-methylethanolamine. S-Adenosyl-L-methionine + Phosphatidylethanolamine <=> S-Adenosyl-L-homocysteine + Phosphatidyl-N-methylethanolamine (R02056, EC 2.1.1.17). Catalysed by phosphatidylethanolamine/phosphatidyl-N-methylethanolamine N-methyltransferase: H845_564.
2) Phosphatidyl-N-methylethanolamine => Phosphatidyl-N-dimethylethanolamine. S-Adenosyl-L-methionine + Phosphatidyl-N-methylethanolamine <=> S-Adenosyl-L-homocysteine + Phosphatidyl-N-dimethylethanolamine (R03424, EC 2.1.1.71). Catalysed by phosphatidylethanolamine/phosphatidyl-N-methylethanolamine N-methyltransferase: H845_564.
3) Phosphatidyl-N-dimethylethanolamine => Phosphatidylcholine. S-Adenosyl-L-methionine + Phosphatidyl-N-dimethylethanolamine <=> S-Adenosyl-L-homocysteine + Phosphatidylcholine (R01320, EC 2.1.1.71). Catalysed by phosphatidylethanolamine/phosphatidyl-N-methylethanolamine N-methyltransferase: H845_564.

## Reaction sequence 2
1) Phosphatidate => CDP-diacylglycerol. CTP + Phosphatidate <=> Diphosphate + CDP-diacylglycerol (R01799, EC 2.7.7.41). Catalysed by phosphatidate cytidylyltransferase: H845_524.
2) CDP-diacylglycerol => Phosphatidylserine. CDP-diacylglycerol + L-Serine <=> CMP + Phosphatidylserine (R01800, EC 2.7.8.8). Catalysed by CDP-diacylglycerol---serine O-phosphatidyltransferase: H845_2146.
3) Phosphatidylserine => Phosphatidylethanolamine. Phosphatidylserine <=> Phosphatidylethanolamine + CO2 (R02055, EC 4.1.1.65). Catalysed by phosphatidylserine decarboxylase: H845_2145.

## Further reactions
* Phosphatidylcholine => Choline phosphate + 1,2-Diacyl-sn-glycerol. Phosphatidylcholine + H2O <=> 1,2-Diacyl-sn-glycerol + Choline phosphate (R01312, EC 3.1.4.3). Catalysed by phospholipase C: H845_3684, H845_3487, H845_1123.
* sn-Glycero-3-phosphocholine => sn-Glycerol 3-phosphate + Choline. sn-Glycero-3-phosphocholine + H2O <=> Choline + sn-Glycerol 3-phosphate (R01030, EC 3.1.4.46). Catalysed by glycerophosphoryl diester phosphodiesterase: H845_2333.
* sn-Glycerol 3-phosphate <=> Glycerone phosphate. sn-Glycerol 3-phosphate + NAD+ <=> Glycerone phosphate + NADH + H+ (R00842, EC 1.1.1.94). Catalysed by glycerol-3-phosphate dehydrogenase (NAD(P)+): H845_579.
* 1-Acyl-sn-glycerol 3-phosphate => Phosphatidate. Phosphatidate + CoA <=> 1-Acyl-sn-glycerol 3-phosphate + Acyl-CoA (R02241, EC 2.3.1.51). Catalysed by 1-acyl-sn-glycerol-3-phosphate acyltransferase: H845_2141.
* sn-Glycerol 3-phosphate <=> Glycerone phosphate. sn-Glycerol 3-phosphate + NADP+ <=> Glycerone phosphate + NADPH + H+ (R00844, EC 1.1.1.94). Catalysed by glycerol-3-phosphate dehydrogenase (NAD(P)+): H845_579.
* sn-Glycerol 3-phosphate <=> Glycerone phosphate. sn-Glycerol 3-phosphate + FAD <=> Glycerone phosphate + FADH2 (R00848, EC 1.1.5.3). Catalysed by glycerol-3-phosphate dehydrogenase: H845_1239.
* sn-Glycerol 3-phosphate => 1-Acyl-sn-glycerol 3-phosphate. Acyl phosphate + sn-Glycerol 3-phosphate <=> 1-Acyl-sn-glycerol 3-phosphate + Orthophosphate (R12241, EC 2.3.1.275). Catalysed by acyl phosphate:glycerol-3-phosphate acyltransferase: H845_2487.
* Phosphatidylethanolamine => Ethanolamine phosphate + 1,2-Diacyl-sn-glycerol. Phosphatidylethanolamine + H2O <=> 1,2-Diacyl-sn-glycerol + Ethanolamine phosphate (R02052, EC 3.1.4.3). Catalysed by phospholipase C: H845_3684, H845_3487, H845_1123.
* Ethanolamine <=> Acetaldehyde. Ethanolamine <=> Acetaldehyde + Ammonia (R00749, EC 4.3.1.7). Catalysed by ethanolamine ammonia-lyase large subunit: H845_2556; ethanolamine ammonia-lyase small subunit: H845_2555.
* sn-Glycero-3-phosphoethanolamine => Ethanolamine + sn-Glycerol 3-phosphate. sn-Glycero-3-phosphoethanolamine + H2O <=> Ethanolamine + sn-Glycerol 3-phosphate (R01470, EC 3.1.4.46). Catalysed by glycerophosphoryl diester phosphodiesterase: H845_2333.
* CDP-diacylglycerol => Phosphatidate. CDP-diacylglycerol + H2O <=> CMP + Phosphatidate (R01797, EC 3.6.1.26). Catalysed by CDP-diacylglycerol pyrophosphatase: H845_1308.
* CDP-diacylglycerol => Phosphatidylglycerophosphate. CDP-diacylglycerol + sn-Glycerol 3-phosphate <=> CMP + Phosphatidylglycerophosphate (R01801, EC 2.7.8.5). Catalysed by CDP-diacylglycerol---glycerol-3-phosphate 3-phosphatidyltransferase: H845_1815.
* Phosphatidylglycerophosphate => Phosphatidylglycerol. Phosphatidylglycerophosphate + H2O <=> Phosphatidylglycerol + Orthophosphate (R02029, EC 3.1.3.27). Catalysed by phosphatidylglycerophosphatase A: H845_1893.
* Phosphatidylglycerol => 1,2-Diacyl-sn-glycerol + 1,2-Diacyl-sn-glycerol. Phosphatidylglycerol + H2O <=> 1,2-Diacyl-sn-glycerol + sn-Glycerol 3-phosphate (R02027, EC 3.1.4.3). Catalysed by phospholipase C: H845_3684, H845_3487, H845_1123.
* Phosphatidylglycerol => Cardiolipin. 2 Phosphatidylglycerol <=> Cardiolipin + Glycerol (R07390, EC 2.7.8.-). Catalysed by cardiolipin synthase A/B: H845_130, H845_1879.

Name of this pathway: Glycerophospholipid metabolism - Komagataeibacter xylinus
KEGG pathway gxl00564
Class: Metabolism > Lipid metabolism

## Modules complete in this genome
* Phosphatidylcholine (PC) biosynthesis, PE => PC (M00091)
* Phosphatidylethanolamine (PE) biosynthesis, PA => PS => PE (M00093)
